One subsystem of EMBL GEMs Desulfonatronum thioautotrophicum ASO4 1, a genome-scale metabolic model of Desulfonatronum thioautotrophicum ASO4 1: 55 reactions and 3 genes.
The model file names no subsystems; reactions are grouped by the subsystem or pathway that their identifiers have in BiGG, VMH, KEGG or MetaCyc, so a group may be only a fragment of its pathway.

1. 3 hydroxyphenylacetic acid transport via diffusion extracellular to periplasm
   3 Hydroxyphenylacetic acid [extracellular space] <-> 3 Hydroxyphenylacetic acid [periplasm]
   Genes: WP_084604473.1

2. LalaDgluMdap (tripeptide) transport via diffusion (extracellular to periplasm)
   L-alanine-D-glutamate-meso-2,6-diaminoheptanedioate [extracellular space] <-> L-alanine-D-glutamate-meso-2,6-diaminoheptanedioate [periplasm]

3. Acetate transport via diffusion (extracellular to periplasm)
   Acetate [extracellular space] <-> Acetate [periplasm]
   Genes: WP_045222368.1 or WP_052812925.1

4. D-alanyl-D-alanine (DalaDala) transport via diffusion (extracellular to periplasm)
   D-Alanyl-D-alanine [extracellular space] <-> D-Alanyl-D-alanine [periplasm]

5. GlcNAc-anhMurNAc transport via diffusion (extracellular to periplasm)
   N-Acetyl-D-glucosamine(anhydrous)N-Acetylmuramic acid [extracellular space] <-> N-Acetyl-D-glucosamine(anhydrous)N-Acetylmuramic acid [periplasm]

6. L-arginine transport via diffusion (extracellular to periplasm)
   L-Arginine [extracellular space] <-> L-Arginine [periplasm]

7. Arsenite transport via diffusion (extracellular to periplasm)
   Arsenite [extracellular space] <-> Arsenite [periplasm]

8. Butanesulfonate transport via diffusion (extracellular to periplasm)
   Butanesulfonate [extracellular space] <-> Butanesulfonate [periplasm]
   Genes: WP_045222368.1 or WP_052812925.1

9. Butyrate transport via diffusion (extracellular to periplasm)
   Butyrate (n-C4:0) [extracellular space] <-> Butyrate (n-C4:0) [periplasm]
   Genes: WP_045222368.1 or WP_052812925.1

10. Calcium (Ca+2) transport via diffusion (extracellular to periplasm), EC 3.6.3.8
   Calcium [extracellular space] <-> Calcium [periplasm]
   Genes: WP_045222368.1 or WP_052812925.1

11. Cadmium (Cd+2) transport via diffusion (extracellular to periplasm)
   Cadmium [extracellular space] <-> Cadmium [periplasm]
   Genes: WP_045222368.1 or WP_052812925.1

12. Chloride (Cl-1) transport via diffusion (extracellular to periplasm)
   Chloride [extracellular space] <-> Chloride [periplasm]
   Genes: WP_045222368.1 or WP_052812925.1

13. CO2 transport via diffusion (extracellular to periplasm)
   CO2 [extracellular space] <-> CO2 [periplasm]
   Genes: WP_045222368.1 or WP_052812925.1

14. Cobalt (Co+2) transport via diffusion (extracellular to periplasm)
   Co2+ [extracellular space] <-> Co2+ [periplasm]
   Genes: WP_045222368.1 or WP_052812925.1

15. Copper (Cu+2) transport via diffusion (extracellular to periplasm)
   Cu2+ [extracellular space] <-> Cu2+ [periplasm]
   Genes: WP_045222368.1 or WP_052812925.1

16. Decanoate transport via diffusion (extracellular to periplasm)
   Decanoate (n-C10:0) [extracellular space] <-> Decanoate (n-C10:0) [periplasm]

17. Ethanol transport via diffusion (extracellular to periplasm)
   Ethanol [extracellular space] <-> Ethanol [periplasm]
   Genes: WP_045222368.1 or WP_052812925.1

18. Iron (II) transport via diffusion (extracellular to periplasm)
   Fe2+ [extracellular space] <-> Fe2+ [periplasm]
   Genes: WP_045222368.1 or WP_052812925.1

19. Iron (III) transport via diffusion (extracellular to periplasm)
   Fe3+ [extracellular space] <-> Fe3+ [periplasm]
   Genes: WP_045222368.1 or WP_052812925.1

20. Formate transport via diffusion (extracellular to periplasm)
   Formate [extracellular space] <-> Formate [periplasm]
   Genes: WP_045222368.1 or WP_052812925.1

21. Glycero-3-phosphoethanolamine transport via diffusion (extracellular to periplasm)
   Sn-Glycero-3-phosphoethanolamine [extracellular space] <-> Sn-Glycero-3-phosphoethanolamine [periplasm]

22. D-gluconate transport via diffusion (extracellular to periplasm)
   D-Gluconate [extracellular space] <-> D-Gluconate [periplasm]

23. Glucose transport via diffusion (extracellular to periplasm)
   D-Glucose [extracellular space] <-> D-Glucose [periplasm]

24. D-glucuronat transport via diffusion (extracellular to periplasm)
   D-Glucuronate [extracellular space] <-> D-Glucuronate [periplasm]
   Genes: WP_045222368.1 or WP_052812925.1

25. Glycerol transport via diffusion (extracellular to periplasm)
   Glycerol [extracellular space] <-> Glycerol [periplasm]
   Genes: WP_045222368.1 or WP_052812925.1

26. H2O transport via diffusion (extracellular to periplasm)
   H2O [extracellular space] <-> H2O [periplasm]
   Genes: WP_045222368.1 or WP_052812925.1 (can also be spontaneous)

27. H2s transport via diffusion (extracellular to periplasm)
   Hydrogen sulfide [extracellular space] <-> Hydrogen sulfide [periplasm]

28. Hydrogen transport via diffusion (extracellular to periplasm)
   H2 [extracellular space] <-> H2 [periplasm]
   Genes: WP_045222368.1 or WP_052812925.1

29. L-histidine transport via diffusion (extracellular to periplasm)
   L-Histidine [extracellular space] <-> L-Histidine [periplasm]

30. Proton transport via diffusion (extracellular to periplasm)
   H+ [extracellular space] <-> H+ [periplasm]
   Genes: WP_045222368.1 or WP_052812925.1

31. Hypoxanthine transport via diffusion (extracellular to periplasm)
   Hypoxanthine [extracellular space] <-> Hypoxanthine [periplasm]
   Genes: WP_045222368.1 or WP_052812925.1

32. L-isoleucine transport via diffusion (extracellular to periplasm)
   L-Isoleucine [extracellular space] <-> L-Isoleucine [periplasm]
   Genes: WP_045222368.1 or WP_052812925.1

33. Potassium transport via diffusion (extracellular to periplasm)
   Potassium [extracellular space] <-> Potassium [periplasm]
   Genes: WP_045222368.1 or WP_052812925.1

34. L-leucine transport via diffusion (extracellular to periplasm)
   L-Leucine [extracellular space] <-> L-Leucine [periplasm]
   Genes: WP_045222368.1 or WP_052812925.1

35. L-lysine transport via diffusion (extracellular to periplasm)
   L-Lysine [extracellular space] <-> L-Lysine [periplasm]
   Genes: WP_045222368.1 or WP_052812925.1

36. Methanol transport via diffusion (extracellular to periplasm)
   Methanol [extracellular space] <-> Methanol [periplasm]
   Genes: WP_045222368.1 or WP_052812925.1

37. Magnesium (Mg+2) transport via diffusion (extracellular to periplasm)
   Magnesium [extracellular space] <-> Magnesium [periplasm]
   Genes: WP_045222368.1 or WP_052812925.1

38. Manganese (Mn+2) transport via diffusion (extracellular to periplasm)
   Mn2+ [extracellular space] <-> Mn2+ [periplasm]
   Genes: WP_045222368.1 or WP_052812925.1

39. Methanesulfonate transport via diffusion (extracellular to periplasm)
   Methanesulfonate [extracellular space] <-> Methanesulfonate [periplasm]
   Genes: WP_045222368.1 or WP_052812925.1

40. Sodium transport via diffusion (extracellular to periplasm)
   Sodium [extracellular space] <-> Sodium [periplasm]
   Genes: WP_045222368.1 or WP_052812925.1

41. Ammonia transport via diffusion (extracellular to periplasm)
   Ammonium [extracellular space] <-> Ammonium [periplasm]
   Genes: WP_045222368.1 or WP_052812925.1 (can also be spontaneous)

42. Nickel transport via diffusion (extracellular to periplasm)
   Nickel [extracellular space] <-> Nickel [periplasm]
   Genes: WP_045222368.1 or WP_052812925.1

43. Nitrite transport via diffusion (extracellular to periplasm)
   Nitrite [extracellular space] <-> Nitrite [periplasm]
   Genes: WP_045222368.1 or WP_052812925.1

44. Nitrate transport via diffusion (extracellular to periplasm)
   Nitrate [extracellular space] <-> Nitrate [periplasm]
   Genes: WP_045222368.1 or WP_052812925.1

45. Octanoate transport via diffusion (extracellular to periplasm)
   Octanoate (n-C8:0) [extracellular space] <-> Octanoate (n-C8:0) [periplasm]

46. Ornithine transport via diffusion (extracellular to periplasm)
   Ornithine [extracellular space] <-> Ornithine [periplasm]

47. Phosphate transport via diffusion (extracellular to periplasm)
   Phosphate [extracellular space] <-> Phosphate [periplasm]
   Genes: WP_045222368.1 or WP_052812925.1

48. Propionate transport via diffusion
   Propionate (n-C3:0) [extracellular space] <-> Propionate (n-C3:0) [periplasm]
   Genes: WP_045222368.1 or WP_052812925.1

49. Pyruvate transport via diffusion (extracellular to periplasm)
   Pyruvate [extracellular space] <-> Pyruvate [periplasm]
   Genes: WP_045222368.1 or WP_052812925.1

50. Sulfite transport via diffusion (extracellular to periplasm)
   Sulfite [extracellular space] <-> Sulfite [periplasm]
   Genes: WP_045222368.1 or WP_052812925.1

51. Sulfate transport via diffusion (extracellular to periplasm)
   Sulfate [extracellular space] <-> Sulfate [periplasm]
   Genes: WP_045222368.1 or WP_052812925.1

52. Taurine transport via diffusion (extracellular to periplasm)
   Taurine [extracellular space] <-> Taurine [periplasm]
   Genes: WP_045222368.1 or WP_052812925.1

53. Thiosulfate transport via diffusion (extracellular to periplasm)
   Thiosulfate [extracellular space] <-> Thiosulfate [periplasm]
   Genes: WP_045222368.1 or WP_052812925.1

54. L-valine transport via diffusion (extracellular to periplasm)
   L-Valine [extracellular space] <-> L-Valine [periplasm]
   Genes: WP_045222368.1 or WP_052812925.1

55. Zinc (Zn+2) transport via diffusion (extracellular to periplasm)
   Zinc [extracellular space] <-> Zinc [periplasm]
   Genes: WP_045222368.1 or WP_052812925.1

Subsystem: Transport, Outer Membrane Porin